Pyruvate fermentation in Streptococcus danieliae

Class: Fermentation. Proteins placed by automatic annotation (unreviewed entries).

Sub-pathway: formate from pyruvate
Step 1 of 1: formate C-acetyltransferase (EC 2.3.1.54). Genes: pflB (HZY93_04580, A0A7Z0RQS4)
  formate + acetyl-CoA = pyruvate + CoA [RHEA:11844]
